# Peptidoglycan biosynthesis - Cronobacter turicensis
KEGG pathway ctu00550
Organism: Cronobacter turicensis (Prokaryotes > Bacteria > Enterobacteria > Cronobacter)
Derived from the reference map by orthology, which does not show that the pathway is active here.
Class: Metabolism > Glycan biosynthesis and metabolism

Peptidoglycan is a macromolecule made of long aminosugar strands cross-linked by short peptides. It forms the cell wall in bacteria surrounding the cytoplasmic membrane. The glycan strands are typically comprised of repeating N-acetylglucosamine (GlcNAc) and N-acetylmuramic acid (MurNAc) disaccharides. Each MurNAc is linked to a peptide of three to five amino acid residues. Disaccharide subunits are first assembled on the cytoplasmic side of the bacterial membrane on a polyisoprenoid anchor (lipid I and II). Polymerization of disaccharide subunits by transglycosylases and cross-linking of glycan strands by transpeptidases occur on the other side of the membrane. Bacterial cell wall biosynthesis inhibitors form a major class of antibiotics.

Reactions:
* UDP-N-acetyl-alpha-D-glucosamine => UDP-N-acetyl-3-(1-carboxyvinyl)-D-glucosamine. Phosphoenolpyruvate + UDP-N-acetyl-alpha-D-glucosamine <=> UDP-N-acetyl-3-(1-carboxyvinyl)-D-glucosamine + Orthophosphate (R00660, EC 2.5.1.7). Catalysed by UDP-N-acetylglucosamine 1-carboxyvinyltransferase: murA (CTU_03890).
* UDP-N-acetyl-3-(1-carboxyvinyl)-D-glucosamine => UDP-N-acetylmuramate. UDP-N-acetylmuramate + NAD+ <=> UDP-N-acetyl-3-(1-carboxyvinyl)-D-glucosamine + NADH + H+ (R03191, EC 1.3.1.98). Catalysed by UDP-N-acetylmuramate dehydrogenase: murB (CTU_02820).
* UDP-N-acetylmuramate => UDP-N-acetylmuramoyl-L-alanine. ATP + UDP-N-acetylmuramate + L-Alanine <=> ADP + Orthophosphate + UDP-N-acetylmuramoyl-L-alanine (R03193, EC 6.3.2.8). Catalysed by UDP-N-acetylmuramate--alanine ligase: murC (CTU_07240).
* UDP-N-acetylmuramoyl-L-alanine => UDP-N-acetylmuramoyl-L-alanyl-D-glutamate. ATP + UDP-N-acetylmuramoyl-L-alanine + D-Glutamate <=> ADP + Orthophosphate + UDP-N-acetylmuramoyl-L-alanyl-D-glutamate (R02783, EC 6.3.2.9). Catalysed by UDP-N-acetylmuramoylalanine--D-glutamate ligase: murD (CTU_07210).
* UDP-N-acetylmuramoyl-L-alanyl-gamma-D-glutamyl-L-lysine + D-Alanyl-D-alanine => UDPMurNAc(oyl-L-Ala-D-gamma-Glu-L-Lys-D-Ala-D-Ala). ATP + UDP-N-acetylmuramoyl-L-alanyl-gamma-D-glutamyl-L-lysine + D-Alanyl-D-alanine <=> ADP + Orthophosphate + UDPMurNAc(oyl-L-Ala-D-gamma-Glu-L-Lys-D-Ala-D-Ala) (R04573, EC 6.3.2.10). Catalysed by UDP-N-acetylmuramoyl-tripeptide--D-alanyl-D-alanine ligase: murF (CTU_07190).
* UDPMurNAc(oyl-L-Ala-D-gamma-Glu-L-Lys-D-Ala-D-Ala) + di-trans,poly-cis-Undecaprenyl phosphate => MurAc(oyl-L-Ala-D-gamma-Glu-L-Lys-D-Ala-D-Ala)-diphospho-undecaprenol. UDPMurNAc(oyl-L-Ala-D-gamma-Glu-L-Lys-D-Ala-D-Ala) + di-trans,poly-cis-Undecaprenyl phosphate <=> UMP + MurAc(oyl-L-Ala-D-gamma-Glu-L-Lys-D-Ala-D-Ala)-diphospho-undecaprenol (R05629, EC 2.7.8.13). Catalysed by phospho-N-acetylmuramoyl-pentapeptide-transferase: mraY (CTU_07200).
* MurAc(oyl-L-Ala-D-gamma-Glu-L-Lys-D-Ala-D-Ala)-diphospho-undecaprenol => Undecaprenyl-diphospho-N-acetylmuramoyl-(N-acetylglucosamine)-L-alanyl-gamma-D-glutamyl-L-lysyl-D-alanyl-D-alanine. MurAc(oyl-L-Ala-D-gamma-Glu-L-Lys-D-Ala-D-Ala)-diphospho-undecaprenol + UDP-N-acetyl-alpha-D-glucosamine <=> Undecaprenyl-diphospho-N-acetylmuramoyl-(N-acetylglucosamine)-L-alanyl-gamma-D-glutamyl-L-lysyl-D-alanyl-D-alanine + UDP (R05662, EC 2.4.1.227). Catalysed by UDP-N-acetylglucosamine--N-acetylmuramyl-(pentapeptide) pyrophosphoryl-undecaprenol N-acetylglucosamine transferase: murG (CTU_07230).
* UDP-N-acetylmuramoyl-L-alanyl-D-glutamate => UDP-N-acetylmuramoyl-L-alanyl-gamma-D-glutamyl-meso-2,6-diaminopimelate. ATP + UDP-N-acetylmuramoyl-L-alanyl-D-glutamate + meso-2,6-Diaminoheptanedioate <=> ADP + Orthophosphate + UDP-N-acetylmuramoyl-L-alanyl-gamma-D-glutamyl-meso-2,6-diaminopimelate (R02788, EC 6.3.2.13). Catalysed by UDP-N-acetylmuramoyl-L-alanyl-D-glutamate--2,6-diaminopimelate ligase: murE (CTU_07180).
* UDP-N-acetylmuramoyl-L-alanyl-gamma-D-glutamyl-meso-2,6-diaminopimelate + D-Alanyl-D-alanine => UDP-N-acetylmuramoyl-L-alanyl-D-glutamyl-6-carboxy-L-lysyl-D-alanyl-D-alanine. ATP + UDP-N-acetylmuramoyl-L-alanyl-gamma-D-glutamyl-meso-2,6-diaminopimelate + D-Alanyl-D-alanine <=> ADP + Orthophosphate + UDP-N-acetylmuramoyl-L-alanyl-D-glutamyl-6-carboxy-L-lysyl-D-alanyl-D-alanine (R04617, EC 6.3.2.10). Catalysed by UDP-N-acetylmuramoyl-tripeptide--D-alanyl-D-alanine ligase: murF.
* UDP-N-acetylmuramoyl-L-alanyl-D-glutamyl-6-carboxy-L-lysyl-D-alanyl-D-alanine + di-trans,poly-cis-Undecaprenyl phosphate => Undecaprenyl-diphospho-N-acetylmuramoyl-L-alanyl-D-glutamyl-meso-2,6-diaminopimeloyl-D-alanyl-D-alanine. UDP-N-acetylmuramoyl-L-alanyl-D-glutamyl-6-carboxy-L-lysyl-D-alanyl-D-alanine + di-trans,poly-cis-Undecaprenyl phosphate <=> UMP + Undecaprenyl-diphospho-N-acetylmuramoyl-L-alanyl-D-glutamyl-meso-2,6-diaminopimeloyl-D-alanyl-D-alanine (R05630, EC 2.7.8.13). Catalysed by phospho-N-acetylmuramoyl-pentapeptide-transferase: mraY.
* Undecaprenyl-diphospho-N-acetylmuramoyl-L-alanyl-D-glutamyl-meso-2,6-diaminopimeloyl-D-alanyl-D-alanine => Undecaprenyl-diphospho-N-acetylmuramoyl-(N-acetylglucosamine)-L-alanyl-D-glutamyl-meso-2,6-diaminopimeloyl-D-alanyl-D-alanine. Undecaprenyl-diphospho-N-acetylmuramoyl-L-alanyl-D-glutamyl-meso-2,6-diaminopimeloyl-D-alanyl-D-alanine + UDP-N-acetyl-alpha-D-glucosamine <=> Undecaprenyl-diphospho-N-acetylmuramoyl-(N-acetylglucosamine)-L-alanyl-D-glutamyl-meso-2,6-diaminopimeloyl-D-alanyl-D-alanine + UDP (R05032, EC 2.4.1.227). Catalysed by UDP-N-acetylglucosamine--N-acetylmuramyl-(pentapeptide) pyrophosphoryl-undecaprenol N-acetylglucosamine transferase: murG.
* UDP-N-acetyl-3-(1-carboxyvinyl)-D-glucosamine => UDP-N-acetylmuramate. UDP-N-acetylmuramate + NADP+ <=> UDP-N-acetyl-3-(1-carboxyvinyl)-D-glucosamine + NADPH + H+ (R03192, EC 1.3.1.98). Catalysed by UDP-N-acetylmuramate dehydrogenase: murB.
* D-Alanine <=> D-Alanyl-D-alanine. ATP + 2 D-Alanine <=> ADP + Orthophosphate + D-Alanyl-D-alanine (R01150, EC 6.3.2.4). Catalysed by D-alanine-D-alanine ligase: ddlB (CTU_07250), ddlA (CTU_09540).
* trans,trans-Farnesyl diphosphate => di-trans,poly-cis-Undecaprenyl diphosphate. trans,trans-Farnesyl diphosphate + 8 Isopentenyl diphosphate <=> di-trans,poly-cis-Undecaprenyl diphosphate + 8 Diphosphate (R06447, EC 2.5.1.31). Catalysed by undecaprenyl diphosphate synthase: uppS (CTU_08020).
* di-trans,poly-cis-Undecaprenyl diphosphate => di-trans,poly-cis-Undecaprenyl phosphate. di-trans,poly-cis-Undecaprenyl diphosphate + H2O <=> di-trans,poly-cis-Undecaprenyl phosphate + Orthophosphate (R05627, EC 3.6.1.27). Catalysed by undecaprenyl-diphosphatase: uppP (CTU_35260); undecaprenyl-diphosphatase: ybjG (CTU_14430).

Other genes on the map:
* mtgA (CTU_03710): Monofunctional biosynthetic peptidoglycan transglycosylase [K03814; EC 2.4.99.28]
* mrcA (CTU_39050): Penicillin-binding protein 1A [K05366; EC 2.4.99.28, 3.4.16.4]
* mrcB (CTU_07800): Penicillin-binding protein 1B [K05365; EC 2.4.99.28, 3.4.16.4]
* pbpC (CTU_31130): Penicillin-binding protein 1C [K05367; EC 2.4.99.28]
* ftsW (CTU_07220): Cell division protein ftsW [K03588; EC 2.4.99.28]
* mrdB (CTU_12670): Rod shape-determining protein rodA [K05837; EC 2.4.99.28]
* mrdA (CTU_12680): Penicillin-binding protein 2 [K05515; EC 3.4.16.4]
* ftsI (CTU_07170): Peptidoglycan synthetase ftsI [K03587; EC 3.4.16.4]
* dacA (CTU_12650): D-alanyl-D-alanine carboxypeptidase dacA [K07258; EC 3.4.16.4]
* dacC (CTU_14410): D-alanyl-D-alanine carboxypeptidase dacC [K07258; EC 3.4.16.4]
* dacD (CTU_27080): D-alanyl-D-alanine carboxypeptidase dacD [K07258; EC 3.4.16.4]
* dacB (CTU_03990): D-alanyl-D-alanine carboxypeptidase dacB [K07259; EC 3.4.16.4, 3.4.21.-]
